ABC transporters - Mycobacterium tuberculosis H37Rv
KEGG pathway mtv02010
Organism: Mycobacterium tuberculosis H37Rv (Prokaryotes > Bacteria > Actinomycetota > Mycobacterium)
Derived from the reference map by orthology, which does not show that the pathway is active here.
Class: Environmental Information Processing > Membrane transport

The ATP-binding cassette (ABC) transporters form one of the largest known protein families, and are widespread in bacteria, archaea, and eukaryotes. They couple ATP hydrolysis to active transport of a wide variety of substrates such as ions, sugars, lipids, sterols, peptides, proteins, and drugs. The structure of a prokaryotic ABC transporter usually consists of three components; typically two integral membrane proteins each having six transmembrane segments, two peripheral proteins that bind and hydrolyze ATP, and a periplasmic (or lipoprotein) substrate-binding protein. Many of the genes for the three components form operons as in fact observed in many bacterial and archaeal genomes. On the other hand, in a typical eukaryotic ABC transporter, the membrane spanning protein and the ATP-binding protein are fused, forming a multi-domain protein with the membrane-spanning domain (MSD) and the nucleotide-binding domain (NBD).

Interactions and regulation (reference wiring, genes placed by orthology):
* Key: -> activation, -| inhibition, => induced expression, =| repressed expression, --- binding, -+- dissociation, ..> indirect effect, -/- lost interaction, ... state change.
* Sulfate/Thiosulfate is linked to the complex of RVBD_2397c [cysA] + RVBD_2398c [cysW] + RVBD_2399c [cysU] (relation type not given)
* Orthophosphate is linked to the complex of RVBD_0820 [pstB]/RVBD_0933 [pstB] + RVBD_0930 [pstA]/RVBD_0936 [pstA] + RVBD_0929 [pstC]/RVBD_0935 [pstC] + RVBD_0928 [pstS]/RVBD_0932c [pstS]/RVBD_0934 [pstS] (relation type not given)
* Lipopolysaccharide is linked to the complex of RVBD_3781 [wzt] + RVBD_3783 [wzm] (relation type not given)
* Molybdate is linked to the complex of RVBD_1859 [modC] + RVBD_1858 [modB] + RVBD_1857 [modA] (relation type not given)
* Ciprofloxacin/Norfloxacin/Moxifloxacin is linked to the complex of RVBD_2688c [fluoroquinolone transport system ATP-binding protein] + RVBD_2687c [fluoroquinolone transport system permease protein] + RVBD_2686c [fluoroquinolone transport system permease protein] (relation type not given)
* Maltose/Maltodextrin is linked to RVBD_1238 [msmX]/RVBD_2038c [msmX] (relation type not given)
* Betaine/Choline/L-Proline is linked to the complex of RVBD_3758c [opuA] + RVBD_3756c [opuBD]/RVBD_3757c [opuBD] + RVBD_3759c [opuC] (relation type not given)
* Galactose oligosaccharide/Cyclomaltodextrin/Maltodextrin is linked to RVBD_1238 [msmX]/RVBD_2038c [msmX] (relation type not given)
* Melibiose/Raffinose/Isomaltotriose is linked to RVBD_1238 [msmX]/RVBD_2038c [msmX] (relation type not given)
* Mannitol/D-Sorbitol is linked to RVBD_1238 [msmX]/RVBD_2038c [msmX] (relation type not given)
* Sucrose/Maltose/alpha,alpha-Trehalose is linked to RVBD_1238 [msmX]/RVBD_2038c [msmX] (relation type not given)
* Oligopeptide is linked to the complex of RVBD_3663c [oppF] + RVBD_3664c [oppC] + RVBD_3665c [oppB] + RVBD_3666c [oppA] (relation type not given)
* alpha,alpha-Trehalose/Maltose is linked to the complex of RVBD_1237 [thuG] + RVBD_1236 [thuF] + RVBD_1235 [thuE] (relation type not given)
* Glutathione is linked to the complex of RVBD_1281c [gsiA] + RVBD_1282c [gsiD] + RVBD_1283c [gsiC] + RVBD_1280c [gsiB] (relation type not given)
* Cellobiose is linked to RVBD_1238 [msmX]/RVBD_2038c [msmX] (relation type not given)
* alpha-1,5-L-Arabinobiose/alpha-1,5-L-Arabinotriose/alpha-1,5-L-Arabinotetraose is linked to RVBD_1238 [msmX]/RVBD_2038c [msmX] (relation type not given)
* Chitobiose is linked to RVBD_1238 [msmX]/RVBD_2038c [msmX] (relation type not given)
* Phospholipid is linked to the complex of RVBD_0655 [mlaF] + RVBD_0167 [mlaE] group (RVBD_0167 [mlaE], RVBD_0168 [mlaE], RVBD_0587 [mlaE], RVBD_0588 [mlaE], RVBD_1964 [mlaE], RVBD_1965 [mlaE], RVBD_3500c [mlaE], RVBD_3501c [mlaE]) + RVBD_0169 [mlaD] group (RVBD_0169 [mlaD], RVBD_0170 [mlaD], RVBD_0171 [mlaD], RVBD_0172 [mlaD], RVBD_0173 [mlaD], RVBD_0174 [mlaD], RVBD_0589 [mlaD], RVBD_0590 [mlaD], RVBD_0591 [mlaD], RVBD_0592 [mlaD], RVBD_0593 [mlaD], RVBD_0594 [mlaD], RVBD_1966 [mlaD], RVBD_1967 [mlaD], RVBD_1968 [mlaD], RVBD_1969 [mlaD], RVBD_1970 [mlaD], RVBD_1971 [mlaD], RVBD_3494c [mlaD], RVBD_3495c [mlaD], RVBD_3496c [mlaD], RVBD_3497c [mlaD], RVBD_3498c [mlaD], RVBD_3499c [mlaD]) (relation type not given)
* D-Glucose/D-Mannose is linked to RVBD_1238 [msmX]/RVBD_2038c [msmX] (relation type not given)
* Biotin is linked to RVBD_2325c [ecfT] (relation type not given)
* sn-Glycerol 3-phosphate is linked to the complex of RVBD_2832c [ugpC] + RVBD_2834c [ugpE] + RVBD_2835c [ugpA] + RVBD_2833c [ugpB] (relation type not given)

Genes:
* RVBD_2400c: sulfate-binding lipoprotein SubI [K23163]
* RVBD_2399c: sulfate-transport ABC transporter integral membrane protein CysT [K02046]
* RVBD_2398c: sulfate-transport ABC transporter integral membrane protein CysW [K02047]
* RVBD_2397c: sulfate-transport ABC transporter ATP-binding protein CysA1 [K02045; EC 7.3.2.3]
* RVBD_1857: molybdenum-transport ABC transporter molybdate-binding lipoprotein ModA [K02020]
* RVBD_1858: molybdenum-transport ABC transporter integral membrane protein ModB [K02018]
* RVBD_1859: molybdenum-transport ABC transporter ATP-binding protein ModC [K02017; EC 7.3.2.5]
* RVBD_3759c: osmoprotectant binding lipoprotein ProX [K05845]
* RVBD_3756c: osmoprotectant-transport ABC transporter integral membrane protein ProZ [K05846]
* RVBD_3757c: osmoprotectant-transport ABC transporter integral membrane protein ProW [K05846]
* RVBD_3758c: osmoprotectant transport ABC transporter ATP-binding protein ProV [K05847; EC 7.6.2.9]
* RVBD_1238: sugar-transport ABC transporter ATP-binding protein [K10112; EC 7.5.2.-]
* RVBD_2038c: cellobiose transporter ATP-binding protein [K10112; EC 7.5.2.-]
* RVBD_1235: sugar-binding lipoprotein LpqY [K10236]
* RVBD_1236: sugar-transport ABC transporter integral membrane protein SugA [K10237]
* RVBD_1237: sugar-transport ABC transporter integral membrane protein SugB [K10238]
* RVBD_0169: MCE-family protein Mce1A [K02067]
* RVBD_0170: MCE-family protein Mce1B [K02067]
* RVBD_0171: MCE-family protein Mce1C [K02067]
* RVBD_0172: MCE-family protein Mce1D [K02067]
* RVBD_0173: MCE-family lipoprotein LprK [K02067]
* RVBD_0174: MCE-family protein Mce1F [K02067]
* RVBD_0589: MCE-family protein Mce2A [K02067]
* RVBD_0590: MCE-family protein Mce2B [K02067]
* RVBD_0591: MCE-family protein Mce2C [K02067]
* RVBD_0592: MCE-family protein Mce2D [K02067]
* RVBD_0593: MCE-family lipoprotein LprL [K02067]
* RVBD_0594: MCE-family protein Mce2F [K02067]
* RVBD_1966: MCE-family protein Mce3A [K02067]
* RVBD_1967: MCE-family protein Mce3B [K02067]
* RVBD_1968: MCE-family protein Mce3C [K02067]
* RVBD_1969: MCE-family protein Mce3D [K02067]
* RVBD_1970: MCE-family lipoprotein LprM [K02067]
* RVBD_1971: MCE-family protein Mce3F [K02067]
* RVBD_3494c: MCE-family protein Mce4F [K02067]
* RVBD_3495c: MCE-family lipoprotein LprN [K02067]
* RVBD_3496c: MCE-family protein Mce4D [K02067]
* RVBD_3497c: MCE-family protein Mce4C [K02067]
* RVBD_3498c: MCE-family protein Mce4B [K02067]
* RVBD_3499c: MCE-family protein Mce4A [K02067]
* RVBD_0167: ABC transporter permease YrbE1A [K02066]
* RVBD_0168: ABC transporter permease YrbE1B [K02066]
* RVBD_0587: ABC transporter permease YrbE2A [K02066]
* RVBD_0588: ABC transporter permease YrbE2B [K02066]
* RVBD_1964: ABC transporter permease YrbE3A [K02066]
* RVBD_1965: ABC transporter permease YrbE3B [K02066]
* RVBD_3500c: ABC transporter permease YrbE4B [K02066]
* RVBD_3501c: ABC transporter permease YrbE4A [K02066]
* RVBD_0655: ribonucleotide-transport ABC transporter ATP-binding protein Mkl [K02065]
* RVBD_2833c: sn-glycerol-3-phosphate transport ABC transporter sn-glycerol-3-phosphate-binding lipoprotein UgpB [K05813]
* RVBD_2835c: sn-glycerol-3-phosphate transport ABC transporter integral membrane protein UgpA [K05814]
* RVBD_2834c: sn-glycerol-3-phosphate transport ABC transporter integral membrane protein UgpE [K05815]
* RVBD_2832c: sn-glycerol-3-phosphate transport ABC transporter ATP-binding protein UgpC [K05816; EC 7.6.2.10]
* RVBD_0928: periplasmic phosphate-binding lipoprotein PstS3 [K02040]
* RVBD_0932c: periplasmic phosphate-binding lipoprotein PstS2 [K02040]
* RVBD_0934: periplasmic phosphate-binding lipoprotein PstS1 [K02040]
* RVBD_0929: phosphate-transport ABC transporter integral membrane protein PstC2 [K02037]
* RVBD_0935: phosphate-transport ABC transporter integral membrane protein PstC1 [K02037]
* RVBD_0930: phosphate-transport ABC transporter integral membrane protein PstA1 [K02038]
* RVBD_0936: phosphate-transport ABC transporter integral membrane protein PstA2 [K02038]
* RVBD_0820: phosphate-transport ABC transporter ATP-binding protein PhoT [K02036; EC 7.3.2.1]
* RVBD_0933: phosphate-transport ABC transporter ATP-binding protein PstB [K02036; EC 7.3.2.1]
* RVBD_3666c: periplasmic dipeptide-binding lipoprotein DppA [K15580]
* RVBD_3665c: dipeptide-transport ABC transporter integral membrane protein DppB [K15581]
* RVBD_3664c: dipeptide-transport ABC transporter integral membrane protein DppC [K15582]
* RVBD_3663c: dipeptide-transport ABC transporter ATP-binding protein DppD [K10823, K15583]
* RVBD_1280c: periplasmic oligopeptide-binding lipoprotein OppA [K13889]
* RVBD_1283c: oligopeptide-transport ABC transporter integral membrane protein OppB [K13890]
* RVBD_1282c: oligopeptide-transport ABC transporter integral membrane protein OppC [K13891]
* RVBD_1281c: oligopeptide-transport ABC transporter ATP-binding protein OppD [K13892]
* RVBD_2325c: cobalt/nickel transporter permease [K16785]
* RVBD_3783: O-antigen/lipopolysaccharide-transport ABC transporter integral membrane protein RfbD [K09690]
* RVBD_3781: O-antigen/lipopolysaccharide transport ABC transporter ATP-binding protein RfbE [K09691; EC 7.5.2.14]
* RVBD_2686c: antibiotic-transport ABC transporter [K16905]
* RVBD_2687c: antibiotic-transport ABC transporter [K16906]
* RVBD_2688c: antibiotic-transport ABC transporter [K16907; EC 7.6.2.-]
* RVBD_3101c: cell division protein FtsX [K09811]
* RVBD_3102c: cell division ATP-binding protein FtsE [K09812]
* RVBD_1348: iron-regulated transporter IrtA [K14698; EC 7.-.-.-]
* RVBD_1349: iron-regulated transporter IrtB [K14699; EC 7.-.-.-]
* RVBD_0194: transmembrane multidrug efflux pump [K18894]
* RVBD_1273c: ABC transporter membrane protein [K18887]
* RVBD_1620c: thiol reductant ABC exporter subunit CydC [K16012]
* RVBD_1621c: thiol reductant ABC exporter subunit CydD [K16013]
* RVBD_1819c: drug-transport transmembrane ABC transporter ATP-binding protein BacA [K02471]

Compounds on the reference map, across all species:
Orthophosphate; L-Glutamate; D-Glucose; Heme; Manganese; Glycine; Zinc cation; L-Alanine; L-Lysine; L-Aspartate; Glutathione; Sulfate; L-Arginine; L-Glutamine; L-Serine; Copper; L-Ornithine; L-Phenylalanine; Urea; Nitrite; Sucrose; sn-Glycerol 3-phosphate; D-Fructose; Oligopeptide; Dipeptide; Choline; Glycerol; Biotin; D-Ribose; L-Leucine; Putrescine; L-Histidine; myo-Inositol; N-Acetyl-D-glucosamine; L-Proline; L-Amino acid; D-Mannose; Cobalt ion; D-Xylose; L-Valine; Cellobiose; L-Threonine; Maltose; Adenosine; Lactose; Nitrate; Taurine; Riboflavin; L-Arabinose; HCO3-; Nickel; Inosine; Uridine; Spermidine; Thiosulfate; Deoxyguanosine; D-Galacturonate; Lipopolysaccharide; Thiamine; Xylitol; Guanosine; Mannitol; L-Isoleucine; 5-Aminolevulinate; Pectate; Cytidine; Carnitine; L-Cystine; Raffinose; Erythritol; Deoxyuridine; Deoxyadenosine; Betaine; D-Sorbitol; D-Methionine; Phospholipid; Deoxycytidine; Choline sulfate; Cyclomaltodextrin; alpha,alpha-Trehalose; Orthophosphoric monoester; Hydroxyproline; Inositol 1-phosphate; 4-Trimethylammoniobutanoate; 4-Amino-5-hydroxymethyl-2-methylpyrimidine; Sodium cation; Cyanate; D-Allose; Phthalate; Xylobiose; Bacitracin; Chitobiose; Nopaline; D-Rhamnose; Xanthosine; Lipoprotein; Maltotriose; Maltodextrin; Oleandomycin; Isomaltotriose; Digalacturonate; 2-Aminoethylphosphonate; Galactose oligosaccharide; Methyl beta-D-galactoside; (E)-4-(Trimethylammonio)but-2-enoate; Octopine; Ciprofloxacin; Melibiose; Deoxyinosine; Vitamin B12; Fe(III)hydroxamate; Fe(III)dicitrate; Fe-enterobactin; Molybdate; Norfloxacin; Capsular polysaccharide; Lipo-oligosaccharide; Teichoic acid; Hemine; Sparfloxacin; Moxifloxacin; Polymyxin B; Colistin sulfate; Fe2+; Fe3+; Alkanesulfonate; Coelichelin; AI-2; Mannopine; Nickel(2+); N-Formyl-4-amino-5-aminomethyl-2-methylpyrimidine; alpha-1,5-L-Arabinobiose; alpha-1,5-L-Arabinotriose; alpha-1,5-L-Arabinotetraose; Aldotetraouronic acid; Tungstate; D-Galactofuranose; S-Methyl-L-cysteine; Maltotetraose
